Organism: Promineifilum breve (SeqCode). Proteins placed by automatic annotation (unreviewed entries).

Other members. Genes: CFX0092_A0010 (A0A160SXA5)

Pathway: ether lipid biosynthesis (glycerolipid metabolism) in Promineifilum breve (SeqCode).
